# LOC104816270 targets

Organism: Tarenaya hassleriana
Source: PlantRegMap
Method: promoter motif matches that lie in conserved elements or pass the FunTFBS conservation filter

Targets with a functional binding site (FunTFBS) (112):
LOC104798734 LOC104799200 LOC104799338 LOC104799434 LOC104799846 LOC104799944 LOC104800228 LOC104800258 LOC104800259 LOC104801165 LOC104801166 LOC104802041 LOC104802429 LOC104802430 LOC104803358 LOC104803504 LOC104804182 LOC104804291 LOC104804600 LOC104804630 LOC104805258 LOC104805261 LOC104805263 LOC104805311 LOC104805324
LOC104805331 LOC104805349 LOC104805371 LOC104806492 LOC104806499 LOC104806722 LOC104807521 LOC104807612 LOC104807629 LOC104807651 LOC104807670 LOC104808070 LOC104808136 LOC104808636 LOC104808641 LOC104809436 LOC104809541 LOC104809542 LOC104809608 LOC104809907 LOC104809968 LOC104810080 LOC104810151 LOC104811372 LOC104811438
LOC104811479 LOC104811509 LOC104812241 LOC104812463 LOC104813097 LOC104813257 LOC104813490 LOC104813577 LOC104813894 LOC104813946 LOC104813954 LOC104814261 LOC104814343 LOC104814503 LOC104814668 LOC104815040 LOC104815387 LOC104816443 LOC104816598 LOC104816636 LOC104816953 LOC104817031 LOC104817133 LOC104817303 LOC104817305
LOC104817526 LOC104817854 LOC104818045 LOC104818192 LOC104818696 LOC104819075 LOC104819116 LOC104819178 LOC104819328 LOC104819526 LOC104819723 LOC104819871 LOC104820936 LOC104821083 LOC104821336 LOC104821778 LOC104822119 LOC104822519 LOC104822691 LOC104822816 LOC104823227 LOC104823722 LOC104823994 LOC104824535 LOC104824761
LOC104824913 LOC104825687 LOC104826117 LOC104826348 LOC104826677 LOC104826930 LOC104826942 LOC104826988 LOC104826997 LOC104826998 LOC104827167 LOC104827469

Targets with a motif in a conserved element (160):
LOC104798537, LOC104798589, LOC104798648, LOC104799103, LOC104799211, LOC104799971, LOC104800142, LOC104800470, LOC104800622, LOC104800802, LOC104800803, LOC104801463, LOC104801946, LOC104802422, LOC104802798, LOC104802815, LOC104802816, LOC104802916, LOC104802917, LOC104803129, LOC104803801, LOC104803860, LOC104803945, LOC104804065, LOC104804193,
LOC104804247, LOC104804338, LOC104804503, LOC104805020, LOC104805453, LOC104805469, LOC104805470, LOC104805566, LOC104805636, LOC104805668, LOC104806065, LOC104806157, LOC104806351, LOC104806383, LOC104806441, LOC104806495, LOC104806619, LOC104806841, LOC104807193, LOC104807216, LOC104807667, LOC104807668, LOC104807671, LOC104808251, LOC104808506,
LOC104808558, LOC104808568, LOC104808773, LOC104808797, LOC104808945, LOC104809017, LOC104809449, LOC104809546, LOC104809618, LOC104810165, LOC104810209, LOC104810332, LOC104810675, LOC104810947, LOC104810955, LOC104811029, LOC104811030, LOC104811398, LOC104811620, LOC104811695, LOC104811807, LOC104812045, LOC104812423, LOC104812460, LOC104812574,
LOC104812692, LOC104812762, LOC104812764, LOC104812766, LOC104813014, LOC104813015, LOC104813028, LOC104813207, LOC104813764, LOC104813889, LOC104813910, LOC104813970, LOC104814195, LOC104814269, LOC104814985, LOC104815605, LOC104815772, LOC104815953, LOC104815972, LOC104816099, LOC104816264, LOC104816393, LOC104816414, LOC104816460, LOC104817473,
LOC104817714, LOC104817978, LOC104818041, LOC104818043, LOC104818593, LOC104818594, LOC104818662, LOC104818663, LOC104818708, LOC104818731, LOC104819016, LOC104819025, LOC104819031, LOC104819096, LOC104819529, LOC104819590, LOC104819679, LOC104819719, LOC104819737, LOC104819826, LOC104819867, LOC104820220, LOC104820423, LOC104820781, LOC104821005,
LOC104821833, LOC104821926, LOC104822001, LOC104822014, LOC104822042, LOC104822139, LOC104822167, LOC104822332, LOC104822338, LOC104822457, LOC104822527, LOC104822587, LOC104822902, LOC104823033, LOC104823758, LOC104823819, LOC104823840, LOC104824932, LOC104825323, LOC104825481, LOC104825553, LOC104825688, LOC104825834, LOC104825941, LOC104825951,
LOC104826067, LOC104826094, LOC104826108, LOC104826197, LOC104826270, LOC104826641, LOC104826894, LOC104826967, LOC104827183, TRNAA-UGC

Product: myb-related protein 3R-1
